Organism: Thermosipho melanesiensis BI429. Proteins placed by automatic annotation (unreviewed entries).

Sub-pathway: CTP from UDP
Step 2 of 2: CTP synthase (glutamine hydrolyzing) (EC 6.3.4.2). Genes: pyrG (Tmel_0784, A6LL45)
  UTP + L-glutamine + ATP + H2O = CTP + L-glutamate + ADP + phosphate + 2 H(+) [RHEA:26426]
  L-glutamine + H2O = L-glutamate + NH4(+) [RHEA:15889]
  UTP + NH4(+) + ATP = CTP + ADP + phosphate + 2 H(+) [RHEA:16597]

Pathway: CTP biosynthesis via de novo pathway (pyrimidine metabolism) in Thermosipho melanesiensis BI429.
